Pathway: Valine, leucine and isoleucine biosynthesis - Equus przewalskii (Przewalski's horse)
KEGG pathway epz00290
Organism: Equus przewalskii (Przewalski's horse) (Eukaryotes > Animals > Mammals > Perissodactyla)
Derived from the reference map by orthology, which does not show that the pathway is active here.
Class: Metabolism > Amino acid metabolism

Reactions:
3-Methyl-2-oxobutanoic acid => L-Valine. L-Valine + 2-Oxoglutarate <=> 3-Methyl-2-oxobutanoic acid + L-Glutamate (R01214, EC 2.6.1.42). Catalysed by branched-chain amino acid aminotransferase: BCAT1 (103546633), BCAT2 (103553318), BCAT1 (103557048).
(S)-3-Methyl-2-oxopentanoic acid => L-Isoleucine. L-Isoleucine + 2-Oxoglutarate <=> (S)-3-Methyl-2-oxopentanoic acid + L-Glutamate (R02199, EC 2.6.1.42). Catalysed by branched-chain amino acid aminotransferase: BCAT1, BCAT2.
L-Threonine => 2-Oxobutanoate. L-Threonine <=> 2-Oxobutanoate + Ammonia (R00996, EC 4.3.1.19). Catalysed by L-serine/L-threonine ammonia-lyase: SDS (103560413), SDSL (103560414).
L-Leucine <=> 4-Methyl-2-oxopentanoate. L-Leucine + 2-Oxoglutarate <=> 4-Methyl-2-oxopentanoate + L-Glutamate (R01090, EC 2.6.1.42). Catalysed by branched-chain amino acid aminotransferase: BCAT1, BCAT2.
